EMBL GEMs Ruegeria pomeroyi DSS 3: Transport
Organism: Ruegeria pomeroyi DSS 3
59 reactions and 86 genes.
The model file names no subsystems; reactions are grouped by the subsystem or pathway that their identifiers have in BiGG, VMH, KEGG or MetaCyc, so a group may be only a fragment of its pathway.

1. 2 Phosphoglycolate transport inout via proton symport (2PGLYCt6)
   H+ [extracellular space] + 2-Phosphoglycolate [extracellular space] ⇌ 2-Phosphoglycolate [cytosol] + H+ [cytosol]

2. 3  AMP transport inout via proton symport (3AMPt6)
   3'-AMP [extracellular space] + H+ [extracellular space] ⇌ H+ [cytosol] + 3'-AMP [cytosol]

3. 3  CMP transport in via proton symport (3CMPt6)
   3'-cmp [extracellular space] + H+ [extracellular space] ⇌ H+ [cytosol] + 3'-cmp [cytosol]

4. Guanosine 3  phsophate transport inout via proton symport (3GMPt6)
   3'-GMP [extracellular space] + H+ [extracellular space] ⇌ H+ [cytosol] + 3'-GMP [cytosol]

5. 3  UMP transport in via proton symport (3UMPt6)
   3'-UMP [extracellular space] + H+ [extracellular space] ⇌ H+ [cytosol] + 3'-UMP [cytosol]

6. L-alanine transport via ABC system (ALAabc)
   ATP [cytosol] + H2O [cytosol] + L-Alanine [extracellular space] → ADP [cytosol] + L-Alanine [cytosol] + H+ [cytosol] + Phosphate [cytosol]
   Genes: (WP_011047564.1 and WP_011047565.1 and WP_011047582.1 and WP_011048975.1 and WP_011242079.1) or (WP_011047565.1 and WP_011047566.1 and WP_011047581.1 and WP_011049383.1 and WP_044028707.1)

7. Cadminum transport out via antiport (CD2t4)
   Cadmium [cytosol] + H+ [extracellular space] + Potassium [extracellular space] → H+ [cytosol] + Potassium [cytosol] + Cadmium [extracellular space]
   Genes: WP_011047125.1

8. Choline sulfate transport in via ABC system (CHOLSabc_1)
   ATP [cytosol] + H2O [cytosol] + Choline sulfate [extracellular space] → ADP [cytosol] + H+ [cytosol] + Phosphate [cytosol] + Choline sulfate [cytosol]

9. Citrate transport in via Ni complex (CITt12)
   Citrate [extracellular space] + H+ [extracellular space] + Nickel [extracellular space] → Citrate [cytosol] + H+ [cytosol] + Nickel [cytosol]

10. Copper export via ATPase (Cut1), EC 3.6.3.4
   ATP [cytosol] + Cu2+ [cytosol] + H2O [cytosol] → ADP [cytosol] + H+ [cytosol] + Phosphate [cytosol] + Cu2+ [extracellular space]
   Genes: WP_011046543.1

11. D-alanine transport via proton symport (DALAt2r)
   D-Alanine [extracellular space] + H+ [extracellular space] ⇌ D-Alanine [cytosol] + H+ [cytosol]
   Genes: WP_044028377.1

12. Dipeptide transport via ABC system  cgly (DIPEPabc15)
   ATP [cytosol] + H2O [cytosol] + Cys-Gly [extracellular space] → ADP [cytosol] + Cys-Gly [cytosol] + H+ [cytosol] + Phosphate [cytosol]
   Genes: WP_011046414.1 and WP_011048743.1 and WP_030003238.1 and WP_044028645.1

13. D-serine transport via proton symport (DSERt2)
   H+ [extracellular space] + D-Serine [extracellular space] ⇌ H+ [cytosol] + D-Serine [cytosol]
   Genes: WP_044028377.1

14. Iron (II) transport via ABC system (FE2abc)
   ATP [cytosol] + H2O [cytosol] + Fe2+ [extracellular space] → ADP [cytosol] + Fe2+ [cytosol] + H+ [cytosol] + Phosphate [cytosol]
   Genes: WP_011047717.1 or (WP_011045800.1 and WP_011047725.1)

15. Iron (III) transport via ABC system (FE3abc), EC 3.6.3.30
   ATP [cytosol] + H2O [cytosol] + Fe3+ [extracellular space] → ADP [cytosol] + Fe3+ [cytosol] + H+ [cytosol] + Phosphate [cytosol]
   Genes: WP_011045800.1 and WP_011047725.1

16. Ferric iron uptake, plasma membrane (FE3t)
   Fe3+ [extracellular space] → Fe3+ [cytosol]
   Genes: WP_011046443.1

17. Formate transport in via proton symport (FORt2)
   Formate [extracellular space] + H+ [extracellular space] → Formate [cytosol] + H+ [cytosol]
   Genes: WP_011046227.1

18. D-fructose transport via PEP:Pyr PTS (FRUpts)
   Phosphoenolpyruvate [cytosol] + D-Fructose [extracellular space] → D-Fructose 1-phosphate [cytosol] + Pyruvate [cytosol]
   Genes: WP_011045850.1

19. Galactarate transport in via proton symport (GALCTRt2)
   H+ [extracellular space] + D Galactarate [extracellular space] → H+ [cytosol] + D Galactarate [cytosol]

20. D-glucose transport via ABC system (GLCabc), EC 3.6.3.17
   ATP [cytosol] + H2O [cytosol] + D-Glucose [extracellular space] → ADP [cytosol] + D-Glucose [cytosol] + H+ [cytosol] + Phosphate [cytosol]
   Genes: WP_011046004.1 and WP_011049463.1 and WP_011049464.1

21. D-gluconate transport via proton symport, reversible (GLCNt2r)
   D-Gluconate [extracellular space] + H+ [extracellular space] ⇌ D-Gluconate [cytosol] + H+ [cytosol]
   Genes: WP_044027797.1

22. L-glutamine transport via ABC system (GLNabc), EC 3.6.3.21
   ATP [cytosol] + H2O [cytosol] + L-Glutamine [extracellular space] → ADP [cytosol] + L-Glutamine [cytosol] + H+ [cytosol] + Phosphate [cytosol]
   Genes: WP_011048367.1 and WP_011048733.1 and WP_044028503.1

23. Glycine transport via ABC system (GLYabcpp)
   ATP [cytosol] + H2O [cytosol] + Glycine [periplasm] → ADP [cytosol] + Glycine [cytosol] + H+ [cytosol] + Phosphate [cytosol]
   Genes: (WP_011046281.1 and WP_044028959.1 and WP_051420358.1 and WP_084790974.1) or (WP_011047666.1 and WP_011047667.1 and WP_011047668.1 and WP_011047670.1 and WP_044029208.1)

24. Glycine betaine transport via ABC system (GLYBabc)
   ATP [cytosol] + H2O [cytosol] + Glycine betaine [extracellular space] → ADP [cytosol] + Glycine betaine [cytosol] + H+ [cytosol] + Phosphate [cytosol]
   Genes: WP_011048151.1 and WP_011242011.1 and WP_044027995.1

25. Glycine betaine transport via proton symport, reversible (GLYBt2r)
   Glycine betaine [extracellular space] + H+ [extracellular space] ⇌ Glycine betaine [cytosol] + H+ [cytosol]
   Genes: WP_011046834.1

26. Sn-Glycerol 3-phosphate transport via ABC system (GLYC3Pabc), EC 3.6.3.20
   ATP [cytosol] + H2O [cytosol] + Glycerol 3-phosphate [extracellular space] → ADP [cytosol] + Glycerol 3-phosphate [cytosol] + H+ [cytosol] + Phosphate [cytosol]
   Genes: WP_011046004.1 and WP_011046005.1 and WP_044027790.1 and WP_044028921.1

27. Hexadecanoate transport via proton symport (HDCAt2pp)
   H+ [periplasm] + Hexadecanoate (n-C16:0) [periplasm] → H+ [cytosol] + Hexadecanoate (n-C16:0) [cytosol]
   Genes: WP_011046727.1

28. Hexanesulfonate transport via ABC system (HEXSabc)
   ATP [cytosol] + H2O [cytosol] + Hexanesulfonate [extracellular space] → ADP [cytosol] + H+ [cytosol] + Phosphate [cytosol] + Hexanesulfonate [cytosol]
   Genes: WP_011046425.1 and WP_011049298.1 and WP_044027741.1

29. L-isoleucine transport via ABC system (ILEabc)
   ATP [cytosol] + H2O [cytosol] + L-Isoleucine [extracellular space] → ADP [cytosol] + H+ [cytosol] + L-Isoleucine [cytosol] + Phosphate [cytosol]
   Genes: (WP_011047564.1 and WP_011047565.1 and WP_011047582.1 and WP_011048975.1 and WP_011242079.1) or (WP_011047565.1 and WP_011047566.1 and WP_011047581.1 and WP_011049383.1 and WP_044028707.1)

30. Inositol transport in via proton symport (INSTt2)
   H+ [extracellular space] + Myo-Inositol [extracellular space] ⇌ H+ [cytosol] + Myo-Inositol [cytosol]

31. L-leucine transport via ABC system (LEUabc)
   ATP [cytosol] + H2O [cytosol] + L-Leucine [extracellular space] → ADP [cytosol] + H+ [cytosol] + L-Leucine [cytosol] + Phosphate [cytosol]
   Genes: (WP_011047564.1 and WP_011047565.1 and WP_011047582.1 and WP_011048975.1 and WP_011242079.1) or (WP_011047565.1 and WP_011047566.1 and WP_011047581.1 and WP_011049383.1 and WP_044028707.1)

32. L LACt3 (L_LACt3)
   L-Lactate [cytosol] + H+ [extracellular space] → H+ [cytosol] + L-Lactate [extracellular space]
   Genes: WP_011242124.1

33. L lysine transport out via proton antiport reversible (LYSt3r)
   L-Lysine [cytosol] + H+ [extracellular space] → H+ [cytosol] + L-Lysine [extracellular space]
   Genes: WP_011046051.1

34. MALTHPabc
   ATP [cytosol] + H2O [cytosol] + Maltoheptaose [extracellular space] → ADP [cytosol] + H+ [cytosol] + Maltoheptaose [cytosol] + Phosphate [cytosol]
   Genes: WP_011046004.1 and WP_011049463.1 and WP_011049464.1

35. Magnesium transport in/out via permease (no H+) (MGt5)
   Magnesium [extracellular space] → Magnesium [cytosol]
   Genes: WP_011048654.1 or WP_011241997.1

36. Manganese transport via ABC system (MNabc), EC 3.6.3.35
   ATP [cytosol] + H2O [cytosol] + Mn2+ [extracellular space] → ADP [cytosol] + H+ [cytosol] + Mn2+ [cytosol] + Phosphate [cytosol]
   Genes: WP_011049046.1 and WP_011049047.1 and WP_011049048.1 and WP_011049049.1

37. Methanesulfonate transport via ABC system (MSO3abc)
   ATP [cytosol] + H2O [cytosol] + Methanesulfonate [extracellular space] → ADP [cytosol] + H+ [cytosol] + Methanesulfonate [cytosol] + Phosphate [cytosol]
   Genes: WP_011046425.1 and WP_011049298.1 and WP_044027741.1

38. NADH: quinone oxidoreductas, NQR-type (NADHNQR)
   4 H+ [cytosol] + Sodium [cytosol] + Nicotinamide adenine dinucleotide - reduced [cytosol] + Ubiquinone-8 [cytosol] → Nicotinamide adenine dinucleotide [cytosol] + Ubiquinol-8 [cytosol] + 3 H+ [periplasm] + Sodium [periplasm]
   Genes: WP_011241812.1 and WP_011241813.1 and WP_011241814.1 and WP_011241815.1 and WP_011241816.1 and WP_011241817.1

39. Ammonia ireversible transport (periplasm) (NH4tpp_1)
   H+ [periplasm] + Ammonium [periplasm] → H+ [cytosol] + Ammonium [cytosol]
   Genes: WP_011049401.1

40. Nitrite transport in via proton symport, reversible (NO2t2r)
   H+ [extracellular space] + Nitrite [extracellular space] ⇌ H+ [cytosol] + Nitrite [cytosol]
   Genes: WP_011241960.1

41. Octadecanoate transport via proton symport (OCDCAt2pp)
   H+ [periplasm] + Octadecanoate (n-C18:0) [periplasm] → H+ [cytosol] + Octadecanoate (n-C18:0) [cytosol]
   Genes: WP_011049405.1

42. Octadecenoate transport via proton symport (OCDCEAt2pp)
   H+ [periplasm] + Octadecenoate (n-C18:1) [periplasm] → H+ [cytosol] + Octadecenoate (n-C18:1) [cytosol]
   Genes: WP_011049405.1

43. Pdima translocase (PDIMAT)
   Phthiocerol dimycocerosate A (Mtb) [cytosol] → Phthiocerol dimycocerosate A (Mtb) [extracellular space]

44. Phosphate transport via ABC system (PIabc), EC 3.6.3.27
   ATP [cytosol] + H2O [cytosol] + Phosphate [extracellular space] → ADP [cytosol] + H+ [cytosol] + 2 Phosphate [cytosol]
   Genes: WP_044028237.1 or (WP_011047679.1 and WP_011047681.1 and WP_044028234.1 and WP_044028237.1)

45. Phosphate transport in/out via three Na+ symporter (PIt7)
   3 Sodium [extracellular space] + Phosphate [extracellular space] → 3 Sodium [cytosol] + Phosphate [cytosol]
   Genes: WP_011045977.1

46. Putrescine transport via ABC system (PTRCabc), EC 3.6.3.31
   ATP [cytosol] + H2O [cytosol] + Putrescine [extracellular space] → ADP [cytosol] + H+ [cytosol] + Phosphate [cytosol] + Putrescine [cytosol]
   Genes: WP_011049149.1 and WP_011049151.1 and WP_011049152.1 and WP_044028758.1

47. Agmatine/putrescine antiporter (periplasm) (AGMPTRCtpp)
   Putrescine [cytosol] + Agmatine [periplasm] ⇌ Agmatine [cytosol] + Putrescine [periplasm]

48. D-ribose transport via ABC system (RIBabc), EC 3.6.3.17
   ATP [cytosol] + H2O [cytosol] + D-Ribose [extracellular space] → ADP [cytosol] + H+ [cytosol] + Phosphate [cytosol] + D-Ribose [cytosol]
   Genes: WP_011046004.1 and WP_011049463.1 and WP_011049464.1

49. L-serine transport via ABC system (periplasm) (SERabcpp)
   ATP [cytosol] + H2O [cytosol] + L-Serine [periplasm] → ADP [cytosol] + H+ [cytosol] + Phosphate [cytosol] + L-Serine [cytosol]
   Genes: WP_011047666.1 and WP_011047667.1 and WP_011047668.1 and WP_011047670.1 and WP_044029208.1

50. Sulfate transport in via proton symport (SO4t2)
   H+ [extracellular space] + Sulfate [extracellular space] → H+ [cytosol] + Sulfate [cytosol]
   Genes: WP_011047687.1 or WP_011048752.1

51. Sulfur diffusion (St)
   Sulfur [extracellular space] ⇌ Sulfur [cytosol]
   Genes: none (spontaneous)

52. Sulfate transport via ABC system (SULabc), EC 3.6.3.25
   ATP [cytosol] + H2O [cytosol] + Sulfate [extracellular space] → ADP [cytosol] + H+ [cytosol] + Phosphate [cytosol] + Sulfate [cytosol]
   Genes: WP_011047687.1

53. Taurine transport via ABC system (TAURabc), EC 3.6.3.36
   ATP [cytosol] + H2O [cytosol] + Taurine [extracellular space] → ADP [cytosol] + H+ [cytosol] + Phosphate [cytosol] + Taurine [cytosol]
   Genes: WP_011046425.1 and WP_011049298.1 and WP_044027741.1

54. Trehalose  transport via ABC system (TREabc)
   ATP [cytosol] + H2O [cytosol] + Trehalose [extracellular space] → ADP [cytosol] + H+ [cytosol] + Phosphate [cytosol] + Trehalose [cytosol]
   Genes: WP_011046004.1 and WP_011049463.1 and WP_011049464.1

55. Thiosulfate transport via ABC system (TSULabc), EC 3.6.3.25
   ATP [cytosol] + H2O [cytosol] + Thiosulfate [extracellular space] → ADP [cytosol] + H+ [cytosol] + Phosphate [cytosol] + Thiosulfate [cytosol]
   Genes: WP_011047687.1

56. L-valine transport via ABC system (VALabc)
   ATP [cytosol] + H2O [cytosol] + L-Valine [extracellular space] → ADP [cytosol] + H+ [cytosol] + Phosphate [cytosol] + L-Valine [cytosol]
   Genes: (WP_011047564.1 and WP_011047565.1 and WP_011047582.1 and WP_011048975.1 and WP_011242079.1) or (WP_011047565.1 and WP_011047566.1 and WP_011047581.1 and WP_011049383.1 and WP_044028707.1)

57. Xanthine transport in via proton symport (XANt2)
   H+ [extracellular space] + Xanthine [extracellular space] → H+ [cytosol] + Xanthine [cytosol]
   Genes: WP_011046623.1

58. D-xylose transport via ABC system (XYLabc)
   ATP [cytosol] + H2O [cytosol] + D-Xylose [extracellular space] → ADP [cytosol] + H+ [cytosol] + Phosphate [cytosol] + D-Xylose [cytosol]
   Genes: (WP_011046004.1 and WP_011049463.1 and WP_011049464.1) or (WP_011046139.1 and WP_011046610.1 and WP_011046611.1) or (WP_011046315.1 and WP_011046316.1 and WP_011046317.1 and WP_011049456.1 and WP_084791038.1)

59. Zinc transport out via antiport (ZN2t4)
   Zinc [cytosol] + H+ [extracellular space] + Potassium [extracellular space] → H+ [cytosol] + Potassium [cytosol] + Zinc [extracellular space]
   Genes: WP_011047125.1

Genes: WP_011047564.1, WP_011047565.1, WP_011047582.1, WP_011048975.1, WP_011242079.1, WP_011047566.1, WP_011047581.1, WP_011049383.1, WP_044028707.1, WP_011047125.1, WP_011046543.1, WP_044028377.1, WP_011046414.1, WP_011048743.1, WP_030003238.1, WP_044028645.1, WP_011047717.1, WP_011045800.1, WP_011047725.1, WP_011046443.1, WP_011046227.1, WP_011045850.1, WP_011046004.1, WP_011049463.1, WP_011049464.1, WP_044027797.1, WP_011048367.1, WP_011048733.1, WP_044028503.1, WP_011046281.1, WP_044028959.1, WP_051420358.1, WP_084790974.1, WP_011047666.1, WP_011047667.1, WP_011047668.1, WP_011047670.1, WP_044029208.1, WP_011048151.1, WP_011242011.1, WP_044027995.1, WP_011046834.1, WP_011046005.1, WP_044027790.1, WP_044028921.1, WP_011046727.1, WP_011046425.1, WP_011049298.1, WP_044027741.1, WP_011242124.1, WP_011046051.1, WP_011048654.1, WP_011241997.1, WP_011049046.1, WP_011049047.1, WP_011049048.1, WP_011049049.1, WP_011241812.1, WP_011241813.1, WP_011241814.1, WP_011241815.1, WP_011241816.1, WP_011241817.1, WP_011049401.1, WP_011241960.1, WP_011049405.1, WP_044028237.1, WP_011047679.1, WP_011047681.1, WP_044028234.1, WP_011045977.1, WP_011049149.1, WP_011049151.1, WP_011049152.1, WP_044028758.1, WP_011047687.1, WP_011048752.1, WP_011046623.1, WP_011046139.1, WP_011046610.1, WP_011046611.1, WP_011046315.1, WP_011046316.1, WP_011046317.1, WP_011049456.1, WP_084791038.1